L-tryptophan biosynthesis in Aquimarina intermedia

Class: Amino-acid biosynthesis. Proteins placed by automatic annotation (unreviewed entries).

Sub-pathway: L-tryptophan from chorismate
Step 2 of 5: anthranilate phosphoribosyltransferase (EC 2.4.2.18). Genes: trpD (BD809_105236, A0A5S5C2J0)
  N-(5-phospho-beta-D-ribosyl)anthranilate + diphosphate = 5-phospho-alpha-D-ribose 1-diphosphate + anthranilate [RHEA:11768]
Step 3 of 5: phosphoribosylanthranilate isomerase (EC 5.3.1.24). Genes: trpF (BD809_105234, A0A5S5C6Q0)
  N-(5-phospho-beta-D-ribosyl)anthranilate = 1-(2-carboxyphenylamino)-1-deoxy-D-ribulose 5-phosphate [RHEA:21540]
Step 4 of 5: indole-3-glycerol-phosphate synthase (EC 4.1.1.48). Genes: trpC (BD809_105235, A0A5S5C2W0)
  1-(2-carboxyphenylamino)-1-deoxy-D-ribulose 5-phosphate + H(+) = (1S,2R)-1-C-(indol-3-yl)glycerol 3-phosphate + CO2 + H2O [RHEA:23476]
Step 5 of 5: tryptophan synthase (EC 4.2.1.20). Genes: trpA (BD809_105232, A0A5S5C2K1), trpB (BD809_105233, A0A5S5C5A2)
  (1S,2R)-1-C-(indol-3-yl)glycerol 3-phosphate + L-serine = D-glyceraldehyde 3-phosphate + L-tryptophan + H2O [RHEA:10532]
